Menaquinone biosynthesis in Stackebrandtia nassauensis DSM 44728

Genome GCF_000024545.1 (Actinomycetota); 10 of 12 orthologous groups present.

- MenF, Isochorismate synthase (COG1169; EC 5.4.4.2): SNAS_RS22290 (WP_052305094.1, 381 aa)
- MenH, 2-succinyl-6-hydroxy-2,4-cyclohexadiene-1-carboxylate synthase (COG0596; EC 4.2.99.20): SNAS_RS00320 (WP_013015354.1, 260 aa), SNAS_RS00935 (WP_013015476.1, 258 aa), SNAS_RS01260 (WP_013015540.1, 307 aa), SNAS_RS01485 (WP_013015585.1, 304 aa), SNAS_RS02130 (WP_013015716.1, 282 aa), SNAS_RS02135 (WP_041624497.1, 279 aa), SNAS_RS02305 (WP_013015750.1, 499 aa), SNAS_RS02780 (WP_013015845.1, 390 aa), SNAS_RS03145 (WP_013015921.1, 263 aa), SNAS_RS03485 (WP_013015991.1, 291 aa), SNAS_RS04010 (WP_013016097.1, 279 aa), SNAS_RS04345 (WP_013016163.1, 307 aa), SNAS_RS05535 (WP_013016401.1, 374 aa), SNAS_RS06785 (WP_013016655.1, 279 aa), SNAS_RS08330 (WP_013016962.1, 377 aa), SNAS_RS08335 (WP_169313863.1, 236 aa), SNAS_RS08680 (WP_169313865.1, 297 aa), SNAS_RS09695 (WP_013017229.1, 308 aa), SNAS_RS10225 (WP_052304967.1, 221 aa), SNAS_RS11110 (WP_013017514.1, 486 aa), SNAS_RS11450 (WP_013017581.1, 260 aa), SNAS_RS13285 (WP_013017944.1, 268 aa), SNAS_RS13725 (WP_169313881.1, 379 aa), SNAS_RS13730 (WP_013018034.1, 384 aa), SNAS_RS13825 (WP_013018053.1, 284 aa), SNAS_RS13975 (WP_013018083.1, 236 aa), SNAS_RS14425 (WP_013018173.1, 383 aa), SNAS_RS14455 (WP_211207392.1, 258 aa), SNAS_RS15315 (WP_013018348.1, 268 aa), SNAS_RS16290 (WP_013018543.1, 387 aa), SNAS_RS16690 (WP_013018620.1, 375 aa), SNAS_RS16750 (WP_013018633.1, 292 aa), SNAS_RS17945 (WP_013018871.1, 412 aa), SNAS_RS18145 (WP_013018909.1, 228 aa), SNAS_RS18320 (WP_244409036.1, 286 aa), SNAS_RS18565 (WP_013018993.1, 285 aa), SNAS_RS20595 (WP_013019397.1, 280 aa), SNAS_RS20830 (WP_013019442.1, 248 aa), SNAS_RS21375 (WP_013019552.1, 278 aa), SNAS_RS21490 (WP_013019575.1, 504 aa), SNAS_RS22685 (WP_013019805.1, 327 aa), SNAS_RS23075 (WP_013019883.1, 221 aa), SNAS_RS23580 (WP_013019984.1, 278 aa), SNAS_RS23650 (WP_013019997.1, 289 aa), SNAS_RS23655 (WP_013019998.1, 375 aa), SNAS_RS24605 (WP_013020187.1, 388 aa), SNAS_RS24790 (WP_013020223.1, 667 aa), SNAS_RS25045 (WP_013020272.1, 362 aa), SNAS_RS25870 (WP_013020436.1, 293 aa), SNAS_RS26185 (WP_013020501.1, 251 aa), SNAS_RS27495 (WP_013020760.1, 227 aa), SNAS_RS28370 (WP_013020933.1, 320 aa), SNAS_RS28545 (WP_013020970.1, 248 aa), SNAS_RS28850 (WP_013021030.1, 395 aa), SNAS_RS29345 (WP_013021128.1, 267 aa), SNAS_RS29865 (WP_013021232.1, 273 aa), SNAS_RS29980 (WP_013021255.1, 268 aa), SNAS_RS30140 (WP_013021285.1, 508 aa), SNAS_RS30145 (WP_013021286.1, 504 aa), SNAS_RS30150 (WP_013021287.1, 478 aa), SNAS_RS30155 (WP_013021288.1, 505 aa), SNAS_RS30675 (WP_013021393.1, 296 aa), SNAS_RS31055 (WP_013021466.1, 476 aa), SNAS_RS31895 (WP_211207292.1, 316 aa), SNAS_RS35130 (WP_144300492.1, 116 aa), SNAS_RS36675 (WP_244409158.1, 194 aa), SNAS_RS37000 (WP_013020526.1, 262 aa)
- MenE/FadK, O-succinylbenzoic acid-CoA ligase (COG0318; EC 6.2.1.26): SNAS_RS00945 (WP_013015478.1, 1638 aa), SNAS_RS01075 (WP_013015504.1, 478 aa), SNAS_RS02670 (WP_013015823.1, 496 aa), SNAS_RS05695 (WP_013016432.1, 496 aa), SNAS_RS11510 (WP_013017592.1, 509 aa), SNAS_RS14315 (WP_013018151.1, 502 aa), SNAS_RS14720 (WP_013018232.1, 534 aa), SNAS_RS17280 (WP_013018738.1, 475 aa), SNAS_RS30490 (WP_013021356.1, 487 aa)
- MenB, 1,4-dihydroxy-2-naphthoyl-CoA synthase (COG0447; EC 4.1.3.36): SNAS_RS00555 (WP_013015402.1, 263 aa)
- FadM, 1,4-dihydroxy-2-naphthoyl-CoA hydrolase (COG0824; EC 3.1.2.28): SNAS_RS22930 (WP_013019854.1, 132 aa)
- MenA, 1,4-dihydroxy-2-naphthoate polyprenyltransferase (COG1575; EC 2.5.1.74): SNAS_RS00740 (WP_013015439.1, 258 aa)
- MqnA, Chorismate dehydratase (COG1427; EC 4.2.1.151): SNAS_RS06060 (WP_013016508.1, 282 aa)
- Add, 6-amino-6-deoxyfutalosine deaminase (COG1816; EC 3.5.4.40): SNAS_RS06710 (WP_013016640.1, 360 aa), SNAS_RS20155 (WP_013019308.1, 330 aa), SNAS_RS20230 (WP_013019323.1, 329 aa), SNAS_RS33120 (WP_013019740.1, 345 aa), SNAS_RS36915 (WP_041625134.1, 341 aa)
- MtnN, Futalosine hydrolase (COG0775; EC 3.2.2.26): SNAS_RS16795 (WP_013018642.1, 389 aa), SNAS_RS20615 (WP_013019400.1, 351 aa), SNAS_RS28985 (WP_013021057.1, 204 aa)
- MqnD, 1,4-dihydroxy-6-naphtoate synthase (COG2107; EC 4.1.-.-): SNAS_RS28990 (WP_013021058.1, 264 aa)
Not found in this genome: MenD (COG1165), MenC (COG1441)
